Regulon: 266892 targets
Species: Selaginella moellendorffii
Database: PlantRegMap
Method: promoter scan with the factor's binding motif, no further support

Genes with the motif in their promoter (877):
229825, 81432, 15491, 443668, 115600, 417938, 76871, 172788, 403252, 74491, 115339, 425311, 440949, 10582, 402481, 98865, 173502, 187336, 405017, 64323, 123396, 139397, 271113, 130484, 150302,
113418, 443711, 268623, 84115, 443165, 117460, 76965, 73442, 407059, 103203, 102624, 402577, 109721, 423383, 412153, 174539, 75763, 418100, 421254, 53072, 135302, 142334, 73518, 4128, 99090,
429592, 445517, 402635, 124989, 92339, 101485, 34337, 404496, 81276, 117954, 88443, 437887, 93661, 164100, 83018, 61520, 107618, 431647, 77830, 96286, 92905, 148678, 443126, 416768, 142582,
174533, 419486, 21200, 15483, 58063, 410662, 404096, 146683, 171410, 442263, 426049, 413536, 443625, 420459, 403340, 409238, 403682, 266773, 405761, 105758, 425854, 410292, 228566, 413841, 172602,
409968, 99040, 441569, 438184, 96309, 414750, 417595, 430850, 147096, 266643, 410492, 407012, 410091, 404357, 444483, 418362, 403502, 405718, 440129, 165421, 437512, 430135, 444543, 92689, 419220,
36819, 438138, 98882, 44255, 421211, 448736, 414740, 230150, 410828, 405878, 138978, 75684, 440668, 168165, 408662, 77263, 90062, 160411, 448920, 446307, 410829, 121622, 78287, 432049, 405886,
22294, 140066, 444078, 442467, 267212, 98780, 403966, 441325, 57295, 118690, 445158, 177104, 430137, 270723, 111515, 405072, 405588, 407530, 427678, 4751, 98236, 93613, 67414, 101205, 267688,
53405, 425737, 78052, 437908, 76171, 443383, 420143, 163943, 421396, 267677, 99767, 68404, 140429, 440232, 443125, 408848, 231316, 422297, 126257, 107406, 269321, 442731, 39145, 270517, 271324,
36641, 438270, 440316, 57340, 232133, 123930, 418360, 438394, 140081, 270532, 409261, 77895, 98590, 142613, 77299, 267968, 430133, 80605, 406024, 405570, 154179, 441807, 166207, 167855, 442170,
35479, 404723, 19071, 183192, 443640, 447706, 71944, 143029, 68894, 6359, 443972, 448213, 271365, 271148, 170490, 269627, 152997, 79236, 440485, 73552, 19889, 415324, 10265, 236988, 428883,
411155, 165238, 157387, 445692, 405921, 421707, 18624, 90428, 78992, 427747, 420597, 140273, 6910, 410097, 271043, 403558, 444521, 227409, 405087, 437722, 166487, 116985, 412905, 163802, 231598,
74302, 437417, 411249, 416387, 430906, 432046, 438958, 176583, 165273, 128732, 444388, 426757, 143123, 68264, 68006, 402197, 424128, 100599, 54354, 115982, 146890, 74563, 90915, 404349, 98884,
81106, 268319, 81961, 76526, 417161, 28132, 39385, 126801, 441324, 439314, 228905, 405073, 84512, 107825, 123384, 437909, 445532, 89750, 407315, 142541, 442491, 149363, 424464, 437721, 78556,
109282, 95409, 444095, 442057, 110005, 427126, 414480, 229708, 89705, 233330, 418110, 403004, 94273, 443508, 227932, 16705, 270312, 441102, 55512, 167621, 418612, 163526, 139408, 91144, 427660,
90262, 89921, 438284, 101522, 108195, 27623, 76844, 270168, 72936, 445280, 99539, 444302, 412157, 439664, 271266, 418536, 541, 418098, 107620, 439685, 437686, 227744, 183423, 71417, 427552,
59074, 439259, 39587, 114255, 426626, 439273, 99509, 430318, 77620, 438632, 107675, 408226, 87772, 236447, 271273, 267958, 404282, 165035, 18420, 402460, 411299, 270966, 71918, 66841, 115477,
80785, 267058, 437676, 234816, 144881, 227784, 405265, 117099, 67708, 443960, 146897, 438734, 231484, 32263, 416791, 152133, 270280, 61257, 142102, 14639, 28777, 113847, 445672, 405176, 269004,
164856, 410670, 414183, 101359, 177122, 12397, 171289, 176472, 406816, 143762, 227903, 402444, 446491, 410404, 35457, 403227, 227655, 421602, 82287, 405286, 137981, 412407, 166650, 140411, 62636,
406091, 415252, 425639, 437298, 431948, 27866, 74992, 404596, 73318, 141243, 413476, 143664, 416787, 145597, 230611, 236225, 18672, 412474, 443450, 444139, 403954, 236575, 405391, 425783, 85461,
70937, 409742, 403831, 84581, 163585, 232026, 424145, 174168, 409681, 441708, 442677, 404058, 105971, 417764, 408663, 402524, 270846, 228214, 409908, 89329, 418021, 9272, 83798, 407107, 231324,
402666, 410663, 74871, 441531, 422856, 448582, 149815, 48330, 426562, 230840, 59774, 100378, 154272, 16324, 409316, 424361, 82638, 268639, 65166, 109700, 163822, 80078, 98457, 421568, 70744,
59528, 100996, 113854, 439274, 441332, 96287, 165134, 405720, 413618, 413992, 153433, 404059, 54466, 78231, 428227, 148941, 145414, 413790, 407789, 420681, 101093, 438273, 229902, 441741, 139550,
438784, 423776, 179372, 162537, 139300, 405821, 271394, 77713, 441572, 422324, 93931, 99338, 102245, 429990, 445624, 9597, 91337, 59756, 407827, 406800, 115750, 118774, 21770, 409640, 234811,
165967, 152815, 174742, 152152, 411776, 406963, 99178, 68732, 406972, 80903, 448565, 146686, 22308, 102667, 403253, 8657, 107897, 409636, 147101, 414988, 448578, 63143, 107431, 126411, 228191,
443621, 80918, 94768, 9293, 418458, 410212, 101352, 419071, 444049, 439993, 150266, 423101, 272366, 140749, 46815, 412878, 437958, 406960, 236984, 75383, 85303, 53662, 438193, 432357, 233428,
109752, 76729, 271276, 64588, 75595, 78179, 414284, 171031, 444324, 448444, 417949, 438648, 177477, 94230, 438774, 418923, 430127, 405756, 440326, 228916, 184168, 423440, 177305, 183257, 447153,
421561, 68901, 426127, 92589, 423843, 409395, 413897, 231581, 118817, 418380, 424772, 439463, 92276, 405036, 421618, 235975, 76299, 96333, 36842, 417676, 267769, 438339, 80724, 413845, 439260,
88024, 439237, 430310, 131102, 76289, 406951, 414586, 422914, 413575, 271048, 430108, 116300, 414686, 67677, 139283, 122526, 428836, 234671, 61513, 74817, 146417, 109541, 77443, 180494, 74313,
137729, 89017, 91172, 440423, 46326, 421625, 411372, 99484, 7606, 93144, 16319, 270227, 268527, 112168, 437212, 427422, 109814, 441116, 402292, 424565, 266832, 227288, 423282, 407922, 144884,
28066, 403650, 407373, 402493, 426561, 418971, 404311, 153414, 407020, 18569, 173304, 404126, 233294, 414591, 50946, 122603, 84379, 438647, 416617, 170465, 271022, 438899, 410981, 69520, 55016,
438595, 403683, 135764, 183274, 402810, 271323, 73652, 137481, 172637, 97781, 80644, 416710, 418039, 175858, 271267, 271114, 118991, 412212, 442274, 405593, 410384, 37475, 403955, 411129, 111930,
160613, 419541, 416971, 444701, 419502, 412627, 419342, 22903, 437764, 266613, 72382, 77390, 440948, 58287, 271141, 422809, 417155, 410896, 97070, 79072, 137492, 8583, 269334, 102852, 79151,
403240, 422915, 85061, 110632, 6403, 183794, 412307, 67002, 87975, 236581, 431418, 443658, 422101, 128850, 227948, 442703, 443665, 440639, 9047, 431283, 432266, 420348, 99276, 404614, 130241,
77240, 149856, 230884, 165030, 418323, 111632, 60568, 233579, 430109, 99727, 443606, 412732, 99470, 142186, 110637, 89370, 266783, 444431, 431835, 75214, 413195, 140576, 64232, 94334, 102790,
76368, 442126, 227647, 147012, 438274, 167898, 444529, 411153, 437388, 34445, 430860, 409669, 441151, 441729, 439556, 441210, 420051, 170162, 23264, 406982, 266723, 84059, 446494, 38502, 78585,
419094, 103249
